Organism: Vallicoccus soli. Proteins placed by automatic annotation (unreviewed entries).

Member: aldose 1-epimerase (EC 5.1.3.3). Genes: D5H78_08010 (A0A3A3Z602)
  alpha-D-glucose = beta-D-glucose [RHEA:10264]

Pathway: hexose metabolism (carbohydrate metabolism) in Vallicoccus soli.
